Organism: Trochodendron aralioides
Source: MapMan bin assignment (PLAZA 5.0)

Genes assigned to this bin (2):
- TAR623G1216
- TAR629G1014

MapMan bin: RNA processing > organelle machinery > pre-mRNA splicing > mitochondrial RNA splicing > group-II intron splicing > splicing factor (WTF9)
Identifier: 16.11.4.2.1.7
Parent bin: RNA processing > organelle machinery > pre-mRNA splicing > mitochondrial RNA splicing > group-II intron splicing
